# Edwardsiella piscicida 34-68

Carbohydrate-active enzymes of this genome, by CAZy family (locus or protein name [GenBank protein]).
Taxonomy ID: 1263550
Lineage: cellular organisms; Bacteria; Pseudomonadati; Pseudomonadota; Gammaproteobacteria; Enterobacterales; Hafniaceae; Edwardsiella
Glycoside Hydrolases (GH) in 33 proteins; GlycosylTransferases (GT) in 47 proteins; Polysaccharide Lyases (PL) in 2 proteins; Carbohydrate Esterases (CE) in 3 proteins; Carbohydrate-Binding Modules (CBM) in 7 proteins

GH1
  AABD72_14800 [XIC96859.1]
  AABD72_08460 (AscB) [XIC98983.1]
GH2
  AABD72_15035 (UidA) [XIC96901.1]
  AABD72_09600 [XIC95905.1]
GH3
  AABD72_14295 [XIC96768.1]
  AABD72_00085 [XIC97368.1]
  AABD72_11600 (BglX) [XIC96286.1]
  AABD72_09165 (NagZ) [XIC95825.1]
GH4
  AABD72_14985 [XIC96893.1]
  AABD72_09295 [XIC95848.1]
GH8
  AABD72_16675 (BcsZ) [XIC97204.1]
GH13
  AABD72_08180 [XIC98813.1]
GH20
  AABD72_12950 [XIC99016.1]
GH23
  AABD72_04405 [XIC98132.1]
  AABD72_02615 (SltY) [XIC98936.1]
  AABD72_03755 (MltF) [XIC98018.1]
  AABD72_13190 [XIC96572.1]
  AABD72_07715 [XIC98726.1]
GH23+CBM50+CBM50
  AABD72_14075 (MltD) [XIC96737.1]
GH24
  AABD72_09440 [XIC98992.1]
GH33
  AABD72_06130 [XIC98443.1]
GH73
  AABD72_06075 (FlgJ) [XIC98432.1]
GH77
  AABD72_16315 (MalQ) [XIC97136.1]
GH102
  AABD72_03475 (MltA) [XIC97965.1]
GH103
  AABD72_12430 (MltB) [XIC96443.1]
GH105
  AABD72_12535 [XIC96463.1]
GH108
  AABD72_07985 [XIC98777.1]
  AABD72_12220 [XIC96404.1]
GH154
  AABD72_12520 [XIC96460.1]
GH186
  AABD72_05675 [XIC98363.1]
GT2
  AABD72_05870 [XIC98400.1]
  AABD72_06365 (ArnC) [XIC98483.1]
  AABD72_09580 [XIC95901.1]
  AABD72_00205 [XIC97390.1]
  AABD72_05860 [XIC98398.1]
  AABD72_04155 [XIC98085.1]
  AABD72_05680 (MdoH) [XIC98364.1]
  AABD72_09615 [XIC95908.1]
  AABD72_16685 (BcsA) [XIC97206.1]
  AABD72_09665 [XIC95918.1]
GT4
  AABD72_00250 (fragment) [XIC97399.1]
  AABD72_00240 [XIC97397.1]
  AABD72_05880 (fragment) [XIC98402.1]
  AABD72_00215 [XIC97392.1]
  AABD72_00220 [XIC97393.1]
  AABD72_00235 [XIC97396.1]
  AABD72_09675 [XIC95919.1]
  AABD72_05890 [XIC98403.1]
  AABD72_05875 [XIC98401.1]
  AABD72_00245 (fragment) [XIC97398.1]
  AABD72_05885 (fragment) [XIC98957.1]
GT5
  AABD72_16340 (GlgA) [XIC97141.1]
GT9
  AABD72_00265 (RfaF) [XIC97402.1]
  AABD72_00225 (RfaQ) [XIC97394.1]
  AABD72_00260 (RfaC) [XIC97401.1]
GT19
  AABD72_03645 (LpxB) [XIC97998.1]
GT25
  AABD72_11125 [XIC96196.1]
GT26
  AABD72_00420 (WecG) [XIC97430.1]
GT28
  AABD72_03090 (MurG) [XIC97896.1]
GT30
  AABD72_00210 (WaaA) [XIC97391.1]
GT35
  AABD72_16310 (MalP) [XIC97135.1]
  AABD72_13300 [XIC96594.1]
  AABD72_16345 (GlgP) [XIC99042.1]
GT51
  AABD72_02560 (MtgA) [XIC97803.1]
  AABD72_03370 (MrcB) [XIC97948.1]
  AABD72_16135 (MrcA) [XIC97103.1]
GT52
  AABD72_05915 [XIC98408.1]
GT56
  AABD72_00410 [XIC97428.1]
GT73
  AABD72_11590 [XIC96284.1]
GT82
  AABD72_05945 [XIC98413.1]
GT83
  AABD72_06380 (ArnT) [XIC98486.1]
GT119
  AABD72_13140 (MrdB) [XIC96562.1]
  AABD72_03085 (FtsW) [XIC98940.1]
GT120
  AABD72_00415 (WzyE) [XIC97429.1]
GT121
  AABD72_00255 [XIC97400.1]
GT134
  AABD72_05865 (WzY) [XIC98399.1]
GTnc
  AABD72_05785 [XIC98383.1]
PL8
  AABD72_14550 [XIC96814.1]
  AABD72_14555 [XIC96815.1]
CE9
  AABD72_12980 (NagA) [XIC96537.1]
  AABD72_12540 (NagA) [XIC96464.1]
CE11
  AABD72_03120 (LpxC) [XIC97902.1]
CBM34+GH13
  AABD72_04705 (MalZ) [XIC98187.1]
CBM48+GH13
  AABD72_16325 (GlgB) [XIC97138.1]
  AABD72_16330 (GlgX) [XIC97139.1]
CBM50
  AABD72_07075 (MepM) [XIC98612.1]
  AABD72_14350 (NlpD) [XIC99024.1]
CBM50+CBM50
  AABD72_01645 (AmiB) [XIC98928.1]